MapMan bin: Protein modification > phosphorylation > protein aspartate phosphatase superfamily > FCP phosphatase families > subcluster J phosphatase
Species: Acer truncatum
Database: MapMan bin assignment (PLAZA 5.0)
Identifier: 18.4.26.1.8
Parent bin: Protein modification > phosphorylation > protein aspartate phosphatase superfamily > FCP phosphatase families

Genes assigned to this bin (1):
- Atru.chr6.699
